Glycine, serine and threonine metabolism in Photobacterium phosphoreum
Subsystem of Photobacterium_phosphoreum_S39_bc34_testmultiplegenomes (TheMEMOLab/SalmonMicrobialGenomeAtlas_SMGA), a genome-scale metabolic model of Photobacterium phosphoreum. It holds 26 reactions and 37 genes.
The model file names no subsystems; reactions are grouped by the subsystem or pathway that their identifiers have in BiGG, VMH, KEGG or MetaCyc, so a group may be only a fragment of its pathway.

reaction | equation | compartment | EC | gene rule | PMID
ATP L aspartate 4 phosphotransferase | ATP + L-Aspartate <-> ADP + 4-Phospho-L-aspartate | cytosol | 2.7.2.4 | Photobacterium_phosphoreum_S39_bc34__testmultiplegenomes.RAST.CDS.2352 or Photobacterium_phosphoreum_S39_bc34__testmultiplegenomes.RAST.CDS.2047 or Photobacterium_phosphoreum_S39_bc34__testmultiplegenomes.RAST.CDS.2129 or Photobacterium_phosphoreum_S39_bc34__testmultiplegenomes.RAST.CDS.1417 | -
L Aspartate 4 semialdehyde NADP plus oxidoreductase phosphorylating | H+ + NADPH + 4-Phospho-L-aspartate -> Phosphate + NADP+ + L-Aspartate 4-semialdehyde | cytosol | 1.2.1.11 | Photobacterium_phosphoreum_S39_bc34__testmultiplegenomes.RAST.CDS.2649 or Photobacterium_phosphoreum_S39_bc34__testmultiplegenomes.RAST.CDS.2745 | -
L Homoserine NAD plus oxidoreductase | NAD+ + L-Homoserine <-> H+ + NADH + L-Aspartate 4-semialdehyde | cytosol | 1.1.1.3 | Photobacterium_phosphoreum_S39_bc34__testmultiplegenomes.RAST.CDS.2047 or Photobacterium_phosphoreum_S39_bc34__testmultiplegenomes.RAST.CDS.1417 | -
L homoserine NADP plus oxidoreductase | NADP+ + L-Homoserine <-> H+ + NADPH + L-Aspartate 4-semialdehyde | cytosol | 1.1.1.3 | Photobacterium_phosphoreum_S39_bc34__testmultiplegenomes.RAST.CDS.2047 or Photobacterium_phosphoreum_S39_bc34__testmultiplegenomes.RAST.CDS.1417 | -
O phospho L serine phosphohydrolase | H2O + O-Phospho-L-serine -> Phosphate + L-Serine | cytosol | 3.1.3.3 | Photobacterium_phosphoreum_S39_bc34__testmultiplegenomes.RAST.CDS.3299 or Photobacterium_phosphoreum_S39_bc34__testmultiplegenomes.RAST.CDS.1338 or Photobacterium_phosphoreum_S39_bc34__testmultiplegenomes.RAST.CDS.1339 | -
L serine ammonia lyase | L-Serine -> Ammonium + Pyruvate | cytosol | 4.2.1.13, 4.3.1.17, 4.3.1.19 | (Photobacterium_phosphoreum_S39_bc34__testmultiplegenomes.RAST.CDS.773 and Photobacterium_phosphoreum_S39_bc34__testmultiplegenomes.RAST.CDS.773) or Photobacterium_phosphoreum_S39_bc34__testmultiplegenomes.RAST.CDS.1819 | -
L Serine pyruvate aminotransferase | Pyruvate + L-Serine <-> L-Alanine + Hydroxypyruvate | cytosol | 2.6.1.51 | Photobacterium_phosphoreum_S39_bc34__testmultiplegenomes.RAST.CDS.2130 | -
D Glycerate NAD plus 2 oxidoreductase | NAD+ + glyc_R <-> H+ + NADH + Hydroxypyruvate | cytosol | 1.1.1.26, 1.1.1.29, 1.1.1.81 | Photobacterium_phosphoreum_S39_bc34__testmultiplegenomes.RAST.CDS.1537 | -
D Glycerate NADP plus 2 oxidoreductase | NADP+ + glyc_R <-> H+ + NADPH + Hydroxypyruvate | cytosol | 1.1.1.79, 1.1.1.81 | Photobacterium_phosphoreum_S39_bc34__testmultiplegenomes.RAST.CDS.1537 | -
5 10 Methylenetetrahydrofolate glycine hydroxymethyltransferase | H2O + Glycine + 5,10-Methylenetetrahydrofolate <-> L-Serine + 5,6,7,8-Tetrahydrofolate | cytosol | 2.1.2.1 | Photobacterium_phosphoreum_S39_bc34__testmultiplegenomes.RAST.CDS.1209 | -
L serine hydro lyase adding 1 C indol 3 ylglycerol 3 phosphate L tryptophan and glyceraldehyde 3 phosphate forming | L-Serine + C'-(3-Indolyl)-glycerol 3-phosphate -> H2O + L-Tryptophan + Glyceraldehyde 3-phosphate | cytosol | 4.2.1.20 | Photobacterium_phosphoreum_S39_bc34__testmultiplegenomes.RAST.CDS.850 and Photobacterium_phosphoreum_S39_bc34__testmultiplegenomes.RAST.CDS.849 | -
S aminomethyldihydrolipoylprotein 6S tetrahydrofolate aminomethyltransferase ammonia forming | 5,6,7,8-Tetrahydrofolate + S Aminomethyldihydrolipoylprotein -> Ammonium + 5,10-Methylenetetrahydrofolate + Dihydrolipolprotein | cytosol | 2.1.2.10 | Photobacterium_phosphoreum_S39_bc34__testmultiplegenomes.RAST.CDS.3865 and (Photobacterium_phosphoreum_S39_bc34__testmultiplegenomes.RAST.CDS.3866 or Photobacterium_phosphoreum_S39_bc34__testmultiplegenomes.RAST.CDS.2309) | -
ATP R glycerate 3 phosphotransferase | ATP + glyc_R -> H+ + ADP + 3-Phospho-D-glycerate | cytosol | 2.7.1.31 | Photobacterium_phosphoreum_S39_bc34__testmultiplegenomes.RAST.CDS.2235 | -
3 Phospho D glycerate NAD plus 2 oxidoreductase | NAD+ + 3-Phospho-D-glycerate <-> H+ + NADH + 3-Phosphohydroxypyruvate | cytosol | 1.1.1.95 | Photobacterium_phosphoreum_S39_bc34__testmultiplegenomes.RAST.CDS.2302 or Photobacterium_phosphoreum_S39_bc34__testmultiplegenomes.RAST.CDS.1677 | -
3 Phosphoserine 2 oxoglutarate aminotransferase | 2-Oxoglutarate + O-Phospho-L-serine <-> L-Glutamate + 3-Phosphohydroxypyruvate | cytosol | 2.6.1.52 | Photobacterium_phosphoreum_S39_bc34__testmultiplegenomes.RAST.CDS.819 | -
ATP L homoserine O phosphotransferase | ATP + L-Homoserine -> H+ + ADP + O-Phospho-L-homoserine | cytosol | 2.7.1.39 | Photobacterium_phosphoreum_S39_bc34__testmultiplegenomes.RAST.CDS.1416 | -
O phospho L homoserine phosphate lyase adding waterL threonine forming | H2O + O-Phospho-L-homoserine -> Phosphate + L-Threonine | cytosol | 4.2.3.1, 4.2.99.2 | Photobacterium_phosphoreum_S39_bc34__testmultiplegenomes.RAST.CDS.1415 | -
L threonine acetaldehyde lyase glycine forming | L-Threonine <-> Acetaldehyde + Glycine | cytosol | 4.1.2.5 | Photobacterium_phosphoreum_S39_bc34__testmultiplegenomes.RAST.CDS.3626 or Photobacterium_phosphoreum_S39_bc34__testmultiplegenomes.RAST.CDS.3488 | -
L Allothreonine acetaldehyde lyase | L-Allo-threonine <-> Acetaldehyde + Glycine | cytosol | 4.1.2.48, 4.1.2.49, 4.1.2.5 | Photobacterium_phosphoreum_S39_bc34__testmultiplegenomes.RAST.CDS.3488 or Photobacterium_phosphoreum_S39_bc34__testmultiplegenomes.RAST.CDS.3626 | -
Acetyl CoA glycine C acetyltransferase | Acetyl-CoA + Glycine -> CoA + L-2-Amino-3-oxobutanoate | cytosol | 2.3.1.29 | Photobacterium_phosphoreum_S39_bc34__testmultiplegenomes.RAST.CDS.537 | -
L threonine NAD plus oxidoreductase | NAD+ + L-Threonine <-> H+ + NADH + L-2-Amino-3-oxobutanoate | cytosol | 1.1.1.103 | Photobacterium_phosphoreum_S39_bc34__testmultiplegenomes.RAST.CDS.536 | -
succinyl CoA glycine C succinyltransferase decarboxylating | H+ + Glycine + Succinyl-CoA -> CO2 + 5-Amino-4-oxopentanoate + CoA | cytosol | 2.3.1.37 | unknown gene | -
glycine lipoylprotein oxidoreductase decarboxylating and acceptor aminomethylating | H+ + Glycine + Lipoylprotein -> CO2 + S Aminomethyldihydrolipoylprotein | cytosol | 1.4.4.2 | Photobacterium_phosphoreum_S39_bc34__testmultiplegenomes.RAST.CDS.3867 | -
L threonine ammonia lyase 2 oxobutanoate forming | L-Threonine -> Ammonium + 2-Oxobutanoate | cytosol | 4.3.1.19 | Photobacterium_phosphoreum_S39_bc34__testmultiplegenomes.RAST.CDS.1819 | -
aminoacetone oxygen oxidoreductasedeaminating | H2O + O2 + Aminoacetone -> Ammonium + Hydrogen peroxide + Methylglyoxal | cytosol | 1.4.3.21, 1.4.3.4 | Photobacterium_phosphoreum_S39_bc34__testmultiplegenomes.RAST.CDS.3554 | -
R08557 | NAD+ + Choline <-> H+ + NADH + Betaine aldehyde | cytosol | 1.1.1.1 | Photobacterium_phosphoreum_S39_bc34__testmultiplegenomes.RAST.CDS.901 or Photobacterium_phosphoreum_S39_bc34__testmultiplegenomes.RAST.CDS.4295 or Photobacterium_phosphoreum_S39_bc34__testmultiplegenomes.RAST.CDS.861 or Photobacterium_phosphoreum_S39_bc34__testmultiplegenomes.RAST.CDS.2294 or Photobacterium_phosphoreum_S39_bc34__testmultiplegenomes.RAST.CDS.2283 or Photobacterium_phosphoreum_S39_bc34__testmultiplegenomes.RAST.CDS.4296 | -